Glutathione biosynthesis in Donghicola tyrosinivorans

Class: Sulfur metabolism. Proteins placed by automatic annotation (unreviewed entries).

Sub-pathway: glutathione from L-cysteine and L-glutamate
Step 2 of 2: glutathione synthase (EC 6.3.2.3). Genes: gshB (CLV74_102256, A0A2T0X071)
  gamma-L-glutamyl-L-cysteine + glycine + ATP = glutathione + ADP + phosphate + H(+) [RHEA:13557]
